Organism: Boechera stricta
Source: BstrictaCyc enzyme list, placed on PMN pathways by enzyme name (computationally predicted pathway/genome database)

Reactions in order:
1. (2E,6E)-farnesyl diphosphate + 3-methylbut-3-en-1-yl diphosphate => geranylgeranyl diphosphate + diphosphate (EC 2.5.1.29)
   enzyme: geranylgeranyl diphosphate synthase, encoded by Bostr.7867s1538, Bostr.12494s0001, Bostr.26675s0218, Bostr.27895s0114, Bostr.25542s0031, Bostr.20129s0285, Bostr.19424s0642, Bostr.7128s0313, Bostr.19424s0641
2. geranylgeranyl diphosphate + NADPH + H+ => dihydrogeranylgeranyl diphosphate + NADP+ (EC 1.3.1)
   enzyme: geranylgeranyl diphosphate reductase, encoded by Bostr.3288s0093
3. dihydrogeranylgeranyl diphosphate + NADPH + H+ => tetrahydrogeranylgeranyl diphosphate + NADP+ (EC 1.3.1)
   enzyme: dihydrogeranylgeranyl diphosphate reductase, encoded by Bostr.3288s0093
4. tetrahydrogeranylgeranyl diphosphate + NADPH + H+ => phytyl diphosphate + NADP+ (EC 1.3.1)
   enzyme: tetrahydrogeranylgeranyl diphosphate reductase, encoded by Bostr.3288s0093
5. chorismate => isochorismate (EC 5.4.4.2)
   enzyme: isochorismate synthase, encoded by Bostr.3288s0116, Bostr.7867s1354, Bostr.7128s0494
6. H+ + isochorismate + 2-oxoglutarate => (1R,2S,5S,6S)-2-succinyl-5-enolpyruvyl-6-hydroxycyclohex-3-ene-1-carboxylate + CO2 (EC 2.2.1.9)
   enzyme: 2-succinyl-5-enolpyruvyl-6-hydroxy-3-cyclohexene-1-carboxylate synthase, encoded by Bostr.10273s0478
7. (1R,2S,5S,6S)-2-succinyl-5-enolpyruvyl-6-hydroxycyclohex-3-ene-1-carboxylate => (1R,6R)-6-hydroxy-2-succinylcyclohexa-2,4-diene-1-carboxylate + pyruvate (EC 4.2.99.20)
   enzyme: (1R,6R)-2-succinyl-6-hydroxy-2,4-cyclohexadiene-1-carboxylate synthase, encoded by Bostr.10273s0478
8. (1R,6R)-6-hydroxy-2-succinylcyclohexa-2,4-diene-1-carboxylate => 2-succinylbenzoate + H2O (EC 4.2.1.113)
   enzyme: o-succinylbenzoate synthase, encoded by Bostr.10273s0478
9. 2-succinylbenzoate + coenzyme A + ATP => 4-(2'-carboxyphenyl)-4-oxobutyryl-CoA + AMP + diphosphate (EC 6.2.1.26)
   no enzyme is linked to this step in the database
10. H+ + 4-(2'-carboxyphenyl)-4-oxobutyryl-CoA => 1,4-dihydroxy-2-naphthoyl-CoA + H2O (EC 4.1.3.36)
   enzyme: 1,4-dihydroxy-2-naphthoyl-CoA synthase, encoded by Bostr.10040s0160
11. 1,4-dihydroxy-2-naphthoyl-CoA + H2O => H+ + 1,4-dihydroxy-2-naphthoate + coenzyme A (EC 3.1.2.28)
   enzyme: 1,4-dihydroxy-2-naphthoyl-CoA hydrolase, encoded by Bostr.10273s0478, Bostr.15774s0017, Bostr.15654s0001
12. 1,4-dihydroxy-2-naphthoate + an oxidized electron carrier => 2-carboxy-1,4-naphthoquinone + a reduced two electron carrier
   no enzyme is linked to this step in the database
13. 2-carboxy-1,4-naphthoquinone + phytyl diphosphate + H+ => demethylphylloquinone + diphosphate + CO2 (EC 2.5.1.130)
   enzyme: 1,4-dihydroxy-2-naphthoate phytyltransferase, encoded by Bostr.12421s0001
14. demethylphylloquinone + NADPH + H+ => demethylphylloquinol + NADP+ (EC 1.6.5.12)
   enzyme: demethylphylloquinone dehydrogenase, encoded by Bostr.13129s0078, Bostr.26527s0061
15. S-adenosyl-L-methionine + demethylphylloquinol => phylloquinol + S-adenosyl-L-homocysteine + H+ (EC 2.1.1.329)
   enzyme: demethylphylloquinol methyltransferase, encoded by Bostr.12659s0198

Genes (21): Bostr.7867s1538, Bostr.12494s0001, Bostr.26675s0218, Bostr.27895s0114, Bostr.25542s0031, Bostr.20129s0285, Bostr.19424s0642, Bostr.7128s0313, Bostr.19424s0641, Bostr.3288s0093, Bostr.3288s0116, Bostr.7867s1354, Bostr.7128s0494, Bostr.10273s0478, Bostr.10040s0160, Bostr.15774s0017, Bostr.15654s0001, Bostr.12421s0001, Bostr.13129s0078, Bostr.26527s0061, Bostr.12659s0198

The pathway described above is: superpathway of phylloquinol biosynthesis

Identifier: PWY-5863
Synonyms: superpathway of phylloquinone biosynthesis
Pathway class: Phylloquinol Biosynthesis
Sub-pathways: geranylgeranyl diphosphate biosynthesis; phytyl diphosphate biosynthesis; 2-carboxy-1,4-naphthoquinol biosynthesis; phylloquinol biosynthesis
Linked pathways: (2E,6E)-farnesyl diphosphate -> trans, trans-farnesyl diphosphate biosynthesis; chorismate -> chorismate biosynthesis I

Summary (from the reference record of this pathway):
General Background: Phylloquinone (vitamin K1, 2-methyl-3-phytyl-1,4-naphthoquinone) acts as the electron transfer cofactor A1 of photosystem I (PS I) in higher plants and cyanobacteria. In non-photosynthetic microbes the very similar compound a menaquinone plays an essential role in several anaerobic electron transport systems [PMID 8626063]. The chemical structure of menaquinone (vitamin K2) exhibits a partly unsaturated side chain consisting most often 7 prenyl units, whereas phylloquinone consists of a mostly saturated phytyl side chain of 4 units [PMID 15686525]. The biosynthesis of phylloquinone was studied in detail in the cyanobacterium Synechocystis sp. PCC 6803 and the genes encoding enzymes of this pathway were identified by comparison with genes encoding enzymes of the menaquinone biosynthetic pathway in Escherichia coli (see menaquinol-8 biosynthesis) [PMID 8626063]. With the isolation and functional confirmation of the homolog genes in Synechocystis encoding for MONOMER-13822, MONOMER-13896 [PMID 10722690], demethylphylloquinol methyltransferase [PMID 11772039], MONOMER-13897 and O-succinylbenzoate synthase, most of the enzymatic steps of the phylloquinone bisoynthesis have been determined and proven to be highly identical with those in the menaquinone biosynthesis. The biosynthesis of certain components of the multienzyme complex PS I (such as phylloquinone) in cyanobacteria and plants have been found to follow analogous routes, including corresponding enzymatic activities, reflecting the phylogenetic origin of PS I in photosynthetic microbes. About this Pathway: The enzymatic steps involved in the biosynthesis of phylloquinone in cyanobacteria and plants are almost identical to the biosynthetic route leading to the microbial complement menaquinone. The discernible step between phylloquinone and menaquinone biosynthesis is the prenylation of 1,4-dihydroxy-2-naphthoate (DHNA). The DHNA phytyltransferase catalyzes the attachment of a C-20 phytyl side chain leading to demethylphylloquinone [PMID 15686525], whereas microbial DHNA prenyltransferases attache a multiprenyl side chain, forming demethylmenaquinones. The length of the side chain varies among different species. It has been found that phylloquinone is not absolutely required for efficient electron transfer in PS I [PMID 10722690]. At least in Synechocystis sp. PCC 6803, benzoquinones such as plastoquinone-9, which usually act as secondary electron acceptors in PS II [PMID 11470786, 15681848], can efficiently replace phylloquinone in the A1-site of PS I as a one-electron cofactor. However, as shown in both Arabidopsis and Synechocystis sp. PCC 6803 mutants, the deficiency of phylloquinone causes distortions in the thylakoid structure of chloroplasts, decreases the content of PS I, and affects the functionality of PS II [PMID 15686525].
